# ABC transporters - Kaistella jeonii
KEGG pathway cjg02010
Organism: Kaistella jeonii (Prokaryotes > Bacteria > Bacteroidota > Kaistella)
Genes are placed on KEGG's reference pathway by orthology. The organism may not use every step.
Class: Environmental Information Processing > Membrane transport

[Interactions and regulation (reference wiring, genes placed by orthology)]
  Lipopolysaccharide is linked to the complex of tagH_1/tagH_2 + NCTC13459_01802 [wzm]/NCTC13459_02656 [wzm] (relation type not given).
  Lipoprotein is linked to the complex of lolD + lolC/lolE (relation type not given).
  Lipopolysaccharide is linked to the complex of lptB + NCTC13459_01921 [lptG] + NCTC13459_00769 [lptF] (relation type not given).
  Betaine/Choline/L-Proline is linked to the complex of cysA + opuCC (relation type not given).
  Phospholipid is linked to the complex of metN2/NCTC13459_01328 [mlaF] + mlaE_1/mlaE_2 + mlaD/NCTC13459_01327 [mlaD] (relation type not given).

[Genes]
  opuCC (NCTC13459_00433): Osmoprotectant-binding protein [K05845, K05846]
  cysA (NCTC13459_00434): Sulfate/thiosulfate import ATP-binding protein CysA [K05847; EC 7.6.2.9]
  NCTC13459_01327: virulence factor Mce family protein [K02067]
  mlaD (NCTC13459_02297): Probable phospholipid ABC transporter-binding protein mlaD [K02067]
  mlaE_1 (NCTC13459_01329): Probable phospholipid ABC transporter permease protein mlaE [K02066]
  mlaE_2 (NCTC13459_02286): Probable phospholipid ABC transporter permease protein mlaE [K02066]
  NCTC13459_01328: Uncharacterized ABC transporter ATP-binding protein HI_1087 [K02065]
  metN2 (NCTC13459_02285): Methionine import ATP-binding protein MetN 2 [K02065]
  NCTC13459_01802: ABC-2 type transporter [K09690]
  NCTC13459_02656: inner membrane transport permease [K09690]
  tagH_1 (NCTC13459_01803): Teichoic acids export ATP-binding protein TagH [K09691; EC 7.5.2.14]
  tagH_2 (NCTC13459_02657): Teichoic acids export ATP-binding protein TagH [K09691; EC 7.5.2.14]
  lolC (NCTC13459_01072): Lipoprotein-releasing system transmembrane protein lolC [K09808]
  lolE (NCTC13459_01128): Lipoprotein-releasing system transmembrane protein lolE [K09808]
  lolD (NCTC13459_00741): Lipoprotein-releasing system ATP-binding protein LolD [K09810; EC 7.6.2.-]
  NCTC13459_00769: lipopolysaccharide ABC transporter permease LptF [K07091]
  NCTC13459_01921: lipopolysaccharide ABC transporter permease [K11720]
  lptB (NCTC13459_02829): Lipopolysaccharide export system ATP-binding protein LptB [K06861; EC 7.5.2.5]
  NCTC13459_01444: ABC-type transport system involved in multi-copper enzyme maturation, permease component [K19341]
  glnQ_1 (NCTC13459_01443): Glutamine transport ATP-binding protein GlnQ [K19340]
  ftsX (NCTC13459_00327): Cell division protein FtsX [K09811]
  ftsE (NCTC13459_01473): Cell division ATP-binding protein FtsE [K09812]
  NCTC13459_01874: Putative multidrug export ATP-binding/permease protein SAV1866 [K11085; EC 7.5.2.6]
  yheI (NCTC13459_02398): Probable multidrug resistance ABC transporter ATP-binding/permease protein YheI [K18889]
  msbA (NCTC13459_01352): Lipid A export ATP-binding/permease protein MsbA [K18890]
